One subsystem of Gemmobacter-aquarius (paromita98/RECONSTRUCTION-OF-GENOME-SCALE-METABOLIC-MODEL), a genome-scale metabolic model of Paragemmobacter aquarius: 54 reactions and 1 gene.

1. L-phenylalanine ammonia-lyase (trans-cinnamate-forming), EC 4.3.1.23, 4.3.1.25
   L-Phenylalanine -> NH3 + (E)-Cinnamate  (cytosol)
   Genes: NZ_CP028918_1_2036855_2038330
   KEGG R00697; MetaNetX MNXR106649

2. trans-Cinnamate:CoA ligase (AMP-forming), EC 6.2.1.12
   ATP + CoA + (E)-Cinnamate -> PPi + H+ + AMP + Cinnamoyl-CoA  (cytosol)
   KEGG R02255; MetaNetX MNXR107411

3. Butanoate:CoA ligase (AMP-forming), EC 6.2.1.3
   ATP + CoA + Butyrate -> PPi + H+ + AMP + Butyryl-CoA  (cytosol)
   KEGG R01176; MetaNetX MNXR106852

4. 4-Coumarate:CoA ligase (AMP-forming), EC 6.2.1.12
   ATP + CoA + 4-Coumarate -> PPi + H+ + AMP + 4-Coumaroyl-CoA  (cytosol)
   KEGG R01616; MetaNetX MNXR94998

5. Caffeate:CoA ligase (AMP-forming), EC 6.2.1.12
   ATP + CoA + Caffeate -> PPi + H+ + AMP + Caffeoyl-CoA  (cytosol)
   KEGG R01943; MetaNetX MNXR96446

6. Ferulate:CoA ligase (AMP-forming), EC 6.2.1.34
   ATP + CoA + Ferulate -> PPi + H+ + AMP + Feruloyl-CoA  (cytosol)
   KEGG R02194; MetaNetX MNXR99582

7. Sinapate:CoA ligase (AMP-forming), EC 6.2.1.12
   ATP + CoA + Sinapate -> PPi + H+ + AMP + Sinapoyl-CoA  (cytosol)
   KEGG R02221; MetaNetX MNXR107386

8. 4-coumarate:CoA ligase (AMP-forming), EC 6.2.1.12
   ATP + CoA + 5-Hydroxyferulate -> PPi + AMP + 5-Hydroxyferuloyl-CoA  (cytosol)
   KEGG R06583; MetaNetX MNXR110369

9. FACOAL140(ISO), EC 6.2.1.3
   ATP + CoA + fa1 -> PPi + AMP + fa1coa  (cytosol)

10. FACOAL150(anteiso), EC 6.2.1.3
   ATP + CoA + fa4 -> PPi + AMP + fa4coa  (cytosol)

11. FACOAL150(ISO), EC 6.2.1.3
   ATP + CoA + fa3 -> PPi + AMP + fa3coa  (cytosol)

12. FACOAL160(ISO), EC 6.2.1.3
   ATP + CoA + fa6 -> PPi + AMP + fa6coa  (cytosol)

13. FACOAL170(anteiso), EC 6.2.1.3
   ATP + CoA + fa12 -> PPi + AMP + fa12coa  (cytosol)

14. FACOAL170(ISO), EC 6.2.1.3
   ATP + CoA + fa11 -> PPi + AMP + fa11coa  (cytosol)

15. fatty-acid-CoA ligase (decanoate transport via vectoral Co-A coupling), EC 6.2.1.3
   ATP [cytosol] + CoA [cytosol] + H+ [extracellular space] + Decanoate [extracellular space] -> PPi [cytosol] + 2 H+ [cytosol] + AMP [cytosol] + Decanoyl-CoA [cytosol]

16. decanoyl-CoA hydrolase, EC 3.1.2.2
   H2O + Decanoyl-CoA -> H+ + CoA + Decanoate  (cytosol)
   MetaNetX MNXR122908

17. fatty-acid--CoA ligase (decanoate), peroxisomal, EC 6.2.1.3
   ATP + CoA + Decanoate -> PPi + H+ + AMP + Decanoyl-CoA  (cytosol)
   MetaNetX MNXR118203

18. fatty-acid-CoA ligase (dodecanoate transport via vectoral Co-A coupling), EC 6.2.1.3
   ATP [cytosol] + CoA [cytosol] + H+ [extracellular space] + ddca [extracellular space] -> PPi [cytosol] + 2 H+ [cytosol] + AMP [cytosol] + Lauroyl-CoA [cytosol]

19. lauroyl-CoA hydrolase, EC 3.1.2.2
   H2O + Lauroyl-CoA -> H+ + CoA + ddca  (cytosol)
   MetaNetX MNXR122907

20. acyl-coenzyme A ligase, EC 6.2.1.3
   ATP + CoA + ddca -> PPi + H+ + AMP + Lauroyl-CoA  (cytosol)
   MetaNetX MNXR120051

21. fatty-acid-CoA ligase (tetradecanoate transport via vectoral Co-A coupling), EC 6.2.1.3
   ATP [cytosol] + CoA [cytosol] + H+ [extracellular space] + Myristic acid [extracellular space] -> PPi [cytosol] + 2 H+ [cytosol] + AMP [cytosol] + Myristoyl-CoA [cytosol]

22. myristoyl-CoA hydrolase, EC 3.1.2.2
   H2O + Myristoyl-CoA -> H+ + CoA + Myristic acid  (cytosol)
   MetaNetX MNXR122906

23. acyl-coenzyme A ligase, EC 6.2.1.3
   ATP + CoA + Myristic acid -> PPi + H+ + AMP + Myristoyl-CoA  (cytosol)

24. fatty-acid-CoA ligase (tetradecenoate transport via vectoral Co-A coupling), EC 6.2.1.3
   ATP [cytosol] + CoA [cytosol] + H+ [extracellular space] + tetradecenoate [extracellular space] -> PPi [cytosol] + H+ [cytosol] + AMP [cytosol] + Tetradecenoyl-CoA [cytosol]

25. fatty-acid-CoA ligase (hexadecanoate transport via vectoral Co-A coupling), EC 6.2.1.3
   ATP [cytosol] + CoA [cytosol] + H+ [extracellular space] + Palmitate [extracellular space] -> PPi [cytosol] + 2 H+ [cytosol] + AMP [cytosol] + Palmitoyl-CoA [cytosol]

26. Palmitoyl-CoA hydrolase, EC 3.1.2.2
   H2O + Palmitoyl-CoA -> H+ + CoA + Palmitate  (cytosol)
   KEGG R01274; MetaNetX MNXR99131

27. Palmitate:CoA ligase (AMP-forming), EC 6.2.1.3
   ATP + CoA + Palmitate -> PPi + H+ + AMP + Palmitoyl-CoA  (cytosol)
   KEGG R01280; MetaNetX MNXR99153

28. fatty-acid-CoA ligase (hexadecenoate transport via vectoral Co-A coupling), EC 6.2.1.3
   ATP [cytosol] + CoA [cytosol] + H+ [extracellular space] + hexadecenoate [extracellular space] -> PPi [cytosol] + H+ [cytosol] + AMP [cytosol] + Hexadecenoyl-CoA [cytosol]

29. fatty-acid-CoA ligase (octadecanoate transport via vectoral Co-A coupling), EC 6.2.1.3
   ATP [cytosol] + CoA [cytosol] + H+ [extracellular space] + ocdca [extracellular space] -> PPi [cytosol] + 2 H+ [cytosol] + AMP [cytosol] + strcoa [cytosol]

30. Stearoyl-CoA hydrolase, EC 3.1.2.2
   H2O + strcoa -> H+ + CoA + ocdca  (cytosol)
   KEGG R08174; MetaNetX MNXR99133

31. acyl-coenzyme A ligase, EC 6.2.1.3
   ATP + CoA + ocdca -> PPi + H+ + AMP + strcoa  (cytosol)
   MetaNetX MNXR99164

32. fatty-acid-CoA ligase (octadecenoate transport via vectoral Co-A coupling), EC 6.2.1.3
   ATP [cytosol] + CoA [cytosol] + H+ [extracellular space] + octadecenoate [extracellular space] -> PPi [cytosol] + H+ [cytosol] + AMP [cytosol] + Octadecenoyl-CoA [cytosol]

33. fatty-acid-CoA ligase (hexanoate transport via vectoral Co-A coupling), EC 6.2.1.3
   ATP [cytosol] + CoA [cytosol] + H+ [extracellular space] + Hexanoate [extracellular space] -> PPi [cytosol] + 2 H+ [cytosol] + AMP [cytosol] + Hexanoyl-CoA [cytosol]

34. fatty-acid-CoA ligase (octanoate transport via vectoral Co-A coupling), EC 6.2.1.3
   ATP [cytosol] + CoA [cytosol] + H+ [extracellular space] + octanoate [extracellular space] -> PPi [cytosol] + 2 H+ [cytosol] + AMP [cytosol] + Octanoyl-CoA [cytosol]

35. octanoyl-CoA ligase, EC 6.2.1.3
   ATP + CoA + octanoate -> PPi + H+ + AMP + Octanoyl-CoA  (cytosol)
   MetaNetX MNXR99205

36. fatty-acid--CoA ligase (octadecynoate), EC 6.2.1.3
   ATP + CoA + octadecynoate -> PPi + AMP + Octadecynoyl-CoA  (cytosol)

37. fatty-acid--CoA ligase (Iso-C16:1), EC 6.2.1.3
   ATP + CoA + Fatty acid (Iso-C16:1) <-> PPi + H+ + AMP + Iso-C16:1 CoA  (cytosol)

38. fatty-acid--CoA ligase (anteiso-C17:1), EC 6.2.1.3
   ATP + CoA + Fatty acid (Anteiso-C17:1) <-> PPi + H+ + AMP + Anteiso-C17:1 CoA  (cytosol)

39. fatty-acid--CoA ligase (Iso-C17:1), EC 6.2.1.3
   ATP + CoA + Fatty acid (Iso-C17:1) <-> PPi + H+ + AMP + Iso-C17:1 CoA  (cytosol)

40. fatty-acid--CoA ligase (Iso-C14:0), EC 6.2.1.3
   ATP + CoA + fa1 -> PPi + AMP + Iso-C14:0 CoA  (cytosol)

41. fatty-acid--CoA ligase (anteiso-C15:0), EC 6.2.1.3
   ATP + CoA + fa4 -> PPi + AMP + Anteiso-C15:0 CoA  (cytosol)

42. fatty-acid--CoA ligase (Iso-C15:0), EC 6.2.1.3
   ATP + CoA + fa3 -> PPi + AMP + Iso-C15:0 CoA  (cytosol)

43. fatty-acid--CoA ligase (Iso-C16:0), EC 6.2.1.3
   ATP + CoA + fa6 -> PPi + AMP + Iso-C16:0 CoA  (cytosol)

44. fatty-acid--CoA ligase (Iso-C17:0), EC 6.2.1.3
   ATP + CoA + fa11 -> PPi + AMP + Iso-C17:0 CoA  (cytosol)

45. Icosanoyl-CoA hydrolase, EC 3.1.2.2
   H2O + Icosanoyl-CoA -> 2 H+ + CoA + Arachidic acid  (cytosol)
   KEGG R08175; MetaNetX MNXR111749

46. Oleoyl-CoA hydrolase, EC 3.1.2.2
   H2O + Oleoyl-CoA -> H+ + CoA + Oleate  (cytosol)
   KEGG R08176; MetaNetX MNXR111750

47. acyl coa transferase (c18:1(c9)), EC 6.2.1.3
   ATP + CoA + Oleate -> PPi + H+ + AMP + cis-octadec-9-enoyl-coa  (cytosol)
   MetaNetX MNXR122919

48. Linoleoyl-CoA hydrolase, EC 3.1.2.2
   H2O + Linoleoyl-CoA -> 2 H+ + CoA + Linoleate  (cytosol)
   KEGG R08177; MetaNetX MNXR99136

49. rxn11713, EC 3.1.2.2
   H2O + alpha-Linolenoyl-CoA -> 2 H+ + CoA + Linolenate  (cytosol)
   KEGG R08178; MetaNetX MNXR99138

50. rxn11714, EC 3.1.2.2
   H2O + (5Z,8Z,11Z,14Z,17Z)-Icosapentaenoyl-CoA -> 2 H+ + CoA + Eicosapentaenoic acid  (cytosol)
   KEGG R08179; MetaNetX MNXR111751

51. rxn11715, EC 3.1.2.2
   H2O + (4Z,7Z,10Z,13Z,16Z,19Z)-Docosahexaenoyl-CoA -> 2 H+ + CoA + Docosahexaenoic acid  (cytosol)
   KEGG R08180; MetaNetX MNXR111752

52. rxn11716, EC 3.1.2.2
   H2O + gamma-Linolenoyl-CoA -> 2 H+ + CoA + Gamolenic acid  (cytosol)
   KEGG R08181; MetaNetX MNXR111753

53. rxn11717, EC 3.1.2.2
   H2O + 8,11,14-Icosatrienoyl-CoA -> 2 H+ + CoA + 8,11,14-Icosatrienoate  (cytosol)
   KEGG R08182; MetaNetX MNXR111754

54. rxn11718, EC 3.1.2.2
   H2O + Arachidonyl-CoA -> 2 H+ + CoA + Arachidonate  (cytosol)
   KEGG R08183; MetaNetX MNXR111755

Subsystem: suberin monomers biosynthesis